L-valine biosynthesis in Nocardia colli

Class: Amino-acid biosynthesis. Proteins placed by automatic annotation (unreviewed entries).

Sub-pathway: L-valine from pyruvate
Step 1 of 4: acetolactate synthase (EC 2.2.1.6). Genes: gcl (F3087_41900, A0A5N0DUD1), F3087_39625 (A0A5N0DZ16), F3087_38325 (A0A5N0E258), gcl (F3087_34690, A0A5N0E6P0), ilvN (F3087_29985, A0A5N0E7Y6), iolD (F3087_30105, A0A5N0E9G5), F3087_29980 (A0A5N0EAA5), F3087_03370 (A0A5N0EN00)
  2 pyruvate + H(+) = (2S)-2-acetolactate + CO2 [RHEA:25249]
Step 2 of 4: ketol-acid reductoisomerase (NADP(+)) (EC 1.1.1.86); ketol-acid reductoisomerase [NAD(P)(+)] (EC 1.1.1.383). Genes: ilvC (F3087_29990, A0A5N0E6L3)
  (2R)-2,3-dihydroxy-3-methylbutanoate + NADP(+) = (2S)-2-acetolactate + NADPH + H(+) [RHEA:22068]
  (2R,3R)-2,3-dihydroxy-3-methylpentanoate + NADP(+) = (S)-2-ethyl-2-hydroxy-3-oxobutanoate + NADPH + H(+) [RHEA:13493]
Step 3 of 4: dihydroxy-acid dehydratase (EC 4.2.1.9). Genes: ilvD (F3087_39740, A0A5N0DXV2)
  (2R)-2,3-dihydroxy-3-methylbutanoate = 3-methyl-2-oxobutanoate + H2O [RHEA:24809]
  (2R,3R)-2,3-dihydroxy-3-methylpentanoate = (S)-3-methyl-2-oxopentanoate + H2O [RHEA:27694]
Step 3 of 4: dihydroxy-acid dehydratase (EC 4.2.1.9). Genes: ilvD (F3087_29970, A0A5N0EA74)
  (2R,3R)-2,3-dihydroxy-3-methylpentanoate = (S)-3-methyl-2-oxopentanoate + H2O [RHEA:27694]
  (2R)-2,3-dihydroxy-3-methylbutanoate = 3-methyl-2-oxobutanoate + H2O [RHEA:24809]
Step 4 of 4: branched-chain-amino-acid transaminase (EC 2.6.1.42). Genes: F3087_35445 (A0A5N0E3H5)
  L-isoleucine + 2-oxoglutarate = (S)-3-methyl-2-oxopentanoate + L-glutamate [RHEA:24801]
  L-valine + 2-oxoglutarate = 3-methyl-2-oxobutanoate + L-glutamate [RHEA:24813]
  L-leucine + 2-oxoglutarate = 4-methyl-2-oxopentanoate + L-glutamate [RHEA:18321]

Not placed at a step:
Other members. Genes: F3087_41895 (A0A5N0DTL4)
